Synthesis of PI

Organism: Xenopus tropicalis
Source: Reactome R-XTR-1483226; GO: phosphatidylinositol biosynthetic process (GO:0006661)

Inferred computationally, by protein orthology, from the curated human pathway; names of forms and residue numbers follow that pathway's proteins.

Part of: Glycerophospholipid biosynthesis

Evidence (PubMed): 9407135, 3718705

Steps, following the curated links (steps without a link are placed after those that make their inputs):

Step 1: PITPNM1,2,3 exchange PI for PA
Reaction: PI [endoplasmic reticulum membrane] + PA [plasma membrane] -> PA [endoplasmic reticulum membrane] + PI [plasma membrane]
Catalysed by: pitpnm2 [cytosol], phosphatidylinositol transfer activity
Where:
  PI = 1-phosphatidyl-1D-myo-inositol(1-)
  PA = phosphatidate(2-)
Evidence (PubMed): 10022914, 26028218, 25887399, 17377520

Step 2: PA is converted to CDP-DAG by CDS1
Reaction: PA [endoplasmic reticulum membrane] + CTP [cytosol] -> PPi [cytosol] + CDP-DAG [endoplasmic reticulum membrane]
Catalysed by: CDS1:Mg2+ [endoplasmic reticulum membrane], phosphatidate cytidylyltransferase activity (EC 2.7.7.41)
Where:
  CDP-DAG = CDP-diacylglycerol(2-)
  CDS1:Mg2+ = complex of CDS1, Mg2+
Evidence (PubMed): 9407135, 3718705
Follows, from another pathway: 1-acyl LPA is acylated to PA by AGPAT (LPAAT) (in Synthesis of PA); PC is hydrolyzed to PA and choline by PLD1/2 (in Synthesis of PA)
Next: step 3

Step 3: CDP-DAG is converted to PI by CDIPT
Reaction: Ins [cytosol] + CDP-DAG [endoplasmic reticulum membrane] -> CMP [cytosol] + PI [endoplasmic reticulum membrane]
Catalysed by: CDIPT:Mg2+/Mn2+ [endoplasmic reticulum membrane], CDP-diacylglycerol-inositol 3-phosphatidyltransferase activity (EC 2.7.8.11)
Where:
  Ins = myo-inositol
  CMP = cytidine 5'-monophosphate(2-)
  CDIPT:Mg2+/Mn2+ = complex of CDIPT, Mg2+/Mn2+
  Mg2+/Mn2+ = any of Mg2+, Mn2+
Evidence (PubMed): 9407135
Leads on, in another pathway, to: PI is phosphorylated to PI4P by PI4KA/2B at the ER membrane (in Synthesis of PIPs at the ER membrane); PI is hydrolyzed to 1-acyl LPI by PLA2[11] (in Acyl chain remodelling of PI); PC is exchanged with PI by PITPNB (in PI and PC transport between ER and Golgi membranes)

Participating genes (3): cdipt, cds1, pitpnm2